Tryptophan metabolism in Pseudomonas nicosulfuronedens
Subsystem of Pseudomonas nicosulfuronedens S14 (Dengtongchu/Genome-metabolic-model), a genome-scale metabolic model of Pseudomonas nicosulfuronedens. It holds 4 reactions and 5 genes.
The model file names no subsystems; reactions are grouped by the subsystem or pathway that their identifiers have in BiGG, VMH, KEGG or MetaCyc, so a group may be only a fragment of its pathway.

1. L-Tryptophan decarboxy-lyase (LTDCL), EC 4.1.1.28
   H+ + L-Tryptophan => CO2 + Tryptamine cytosol  (cytosol)

2. Tryptamine:oxygen oxidoreductase(deaminating)(flavin-containing) (TRYPTAOX), EC 1.4.3.21, 1.4.3.22, 1.4.3.4, 1.4.3.5, 1.4.3.6, 1.5.3.17
   H2O + O2 + Tryptamine cytosol => Hydrogen peroxide + Indole 3 acetaldehyde + Ammonium  (cytosol)
   Genes: NODE_19_length_26419_cov_43_740187_13 or NODE_2_length_738414_cov_42_341736_146

3. Aldehyde dehydrogenase (indole-3-acetaldehyde, NAD) (ALDD20x), EC 1.2.1.3
   H2O + Indole 3 acetaldehyde + NAD+ => 2 H+ + Indole 3 acetate + NADH  (cytosol)
   Genes: NODE_15_length_83637_cov_43_660544_53 or NODE_7_length_319755_cov_42_282197_202

4. Tryptophan transaminase (TRPTA), EC 2.6.1.27
   2-Oxoglutarate + L-Tryptophan <=> L-Glutamate + Indolepyruvate  (cytosol)
   Genes: NODE_7_length_319755_cov_42_282197_53